Organism: Blastococcus aggregatus. Proteins placed by automatic annotation (unreviewed entries).

Sub-pathway: L-homocysteine from S-adenosyl-L-homocysteine
Step 1 of 1: adenosylhomocysteinase (EC 3.13.2.1). Genes: ahcY (SAMN05660748_1609, A0A285V783)
  S-adenosyl-L-homocysteine + H2O = L-homocysteine + adenosine [RHEA:21708]

Pathway: L-homocysteine biosynthesis (amino-acid biosynthesis) in Blastococcus aggregatus.
